A KEGG organism pathway
Organism: Streptomyces ferrugineus (Prokaryotes > Bacteria > Actinomycetota > Streptomyces)
Derived from the reference map by orthology, which does not show that the pathway is active here.

[Reaction sequence 1 (genes listed for only part of it)]
1) Acetyl-CoA <=> Malonyl-CoA. ATP + Acetyl-CoA + HCO3- <=> ADP + Orthophosphate + Malonyl-CoA (R00742, EC 6.4.1.2). Catalysed by acetyl-CoA/propionyl-CoA/long-chain acyl-CoA carboxylase, biotin carboxylase, biotin carboxyl carrier protein: IM697_39190.
2) Malonyl-CoA => Malonyl-[acyl-carrier protein]. Malonyl-CoA + Acyl-carrier protein <=> CoA + Malonyl-[acyl-carrier protein] (R01626, EC 2.3.1.39). Catalysed by [acyl-carrier-protein] S-malonyltransferase: IM697_09635, IM697_32870.
3) From the substrate of step 1: Acetyl-CoA => Acetyl-[acyl-carrier protein]. Reaction R01624. No gene is listed for this step.
4) Acetyl-[acyl-carrier protein] + Malonyl-[acyl-carrier protein] => Acetoacetyl-[acp]. Acetyl-[acyl-carrier protein] + Malonyl-[acyl-carrier protein] <=> Acetoacetyl-[acp] + CO2 + Acyl-carrier protein (R04355, EC 2.3.1.179). Catalysed by 3-oxoacyl-[acyl-carrier-protein] synthase II: IM697_03350, IM697_09620, IM697_30775, IM697_36945.
- Alternative to steps 3-4: Acetyl-CoA + Malonyl-[acyl-carrier protein] => Acetoacetyl-[acp]. Acetyl-CoA + Malonyl-[acyl-carrier protein] <=> Acetoacetyl-[acp] + CoA + CO2 (R10707, EC 2.3.1.180). Catalysed by 3-oxoacyl-[acyl-carrier-protein] synthase III: IM697_09630, IM697_29775, IM697_37625.

[Further reactions]
- Acetoacetyl-[acp] <=> (3R)-3-Hydroxybutanoyl-[acyl-carrier protein]. (3R)-3-Hydroxybutanoyl-[acyl-carrier protein] + NADP+ <=> Acetoacetyl-[acp] + NADPH + H+ (R04533, EC 1.1.1.100). Catalysed by 3-oxoacyl-[acyl-carrier protein] reductase: IM697_07645, IM697_11815, IM697_13140, fabG (IM697_13260), fabG (IM697_16085), IM697_16525, IM697_23350, fabG (IM697_30735), IM697_31515, IM697_34350, IM697_41375.
- Butyryl-[acp] + Malonyl-[acyl-carrier protein] => 3-Oxohexanoyl-[acp]. Butyryl-[acp] + Malonyl-[acyl-carrier protein] <=> 3-Oxohexanoyl-[acp] + CO2 + Acyl-carrier protein (R04952, EC 2.3.1.179). Catalysed by 3-oxoacyl-[acyl-carrier-protein] synthase II: IM697_03350, IM697_09620, IM697_30775, IM697_36945.
- 3-Oxohexanoyl-[acp] <=> (3R)-3-Hydroxyhexanoyl-[acyl-carrier protein]. (3R)-3-Hydroxyhexanoyl-[acyl-carrier protein] + NADP+ <=> 3-Oxohexanoyl-[acp] + NADPH + H+ (R04953, EC 1.1.1.100). Catalysed by 3-oxoacyl-[acyl-carrier protein] reductase: IM697_07645, IM697_11815, IM697_13140, fabG, IM697_16525, IM697_23350, IM697_31515, IM697_34350, IM697_41375.
- Hexanoyl-[acp] + Malonyl-[acyl-carrier protein] => 3-Oxooctanoyl-[acp]. Hexanoyl-[acp] + Malonyl-[acyl-carrier protein] <=> 3-Oxooctanoyl-[acp] + CO2 + Acyl-carrier protein (R04957, EC 2.3.1.179). Catalysed by 3-oxoacyl-[acyl-carrier-protein] synthase II: IM697_03350, IM697_09620, IM697_30775, IM697_36945.
- 3-Oxooctanoyl-[acp] <=> (3R)-3-Hydroxyoctanoyl-[acyl-carrier protein]. (3R)-3-Hydroxyoctanoyl-[acyl-carrier protein] + NADP+ <=> 3-Oxooctanoyl-[acp] + NADPH + H+ (R04536, EC 1.1.1.100). Catalysed by 3-oxoacyl-[acyl-carrier protein] reductase: IM697_07645, IM697_11815, IM697_13140, fabG, IM697_16525, IM697_23350, IM697_31515, IM697_34350, IM697_41375.
- Octanoyl-[acp] + Malonyl-[acyl-carrier protein] => 3-Oxodecanoyl-[acp]. Octanoyl-[acp] + Malonyl-[acyl-carrier protein] <=> 3-Oxodecanoyl-[acp] + CO2 + Acyl-carrier protein (R04960, EC 2.3.1.179). Catalysed by 3-oxoacyl-[acyl-carrier-protein] synthase II: IM697_03350, IM697_09620, IM697_30775, IM697_36945.
- 3-Oxodecanoyl-[acp] <=> (3R)-3-Hydroxydecanoyl-[acyl-carrier protein]. (3R)-3-Hydroxydecanoyl-[acyl-carrier protein] + NADP+ <=> 3-Oxodecanoyl-[acp] + NADPH (R04534, EC 1.1.1.100). Catalysed by 3-oxoacyl-[acyl-carrier protein] reductase: IM697_07645, IM697_11815, IM697_13140, fabG, IM697_16525, IM697_23350, IM697_31515, IM697_34350, IM697_41375.
- Decanoyl-[acp] + Malonyl-[acyl-carrier protein] => 3-Oxododecanoyl-[acp]. Decanoyl-[acp] + Malonyl-[acyl-carrier protein] <=> 3-Oxododecanoyl-[acp] + CO2 + Acyl-carrier protein (R04963, EC 2.3.1.179). Catalysed by 3-oxoacyl-[acyl-carrier-protein] synthase II: IM697_03350, IM697_09620, IM697_30775, IM697_36945.
- 3-Oxododecanoyl-[acp] <=> (3R)-3-Hydroxydodecanoyl-[acyl-carrier protein]. (3R)-3-Hydroxydodecanoyl-[acyl-carrier protein] + NADP+ <=> 3-Oxododecanoyl-[acp] + NADPH + H+ (R04964, EC 1.1.1.100). Catalysed by 3-oxoacyl-[acyl-carrier protein] reductase: IM697_07645, IM697_11815, IM697_13140, fabG, IM697_16525, IM697_23350, IM697_31515, IM697_34350, IM697_41375.
- Dodecanoyl-[acyl-carrier protein] + Malonyl-[acyl-carrier protein] => 3-Oxotetradecanoyl-[acp]. Dodecanoyl-[acyl-carrier protein] + Malonyl-[acyl-carrier protein] <=> 3-Oxotetradecanoyl-[acp] + CO2 + Acyl-carrier protein (R04726, EC 2.3.1.179). Catalysed by 3-oxoacyl-[acyl-carrier-protein] synthase II: IM697_03350, IM697_09620, IM697_30775, IM697_36945.
- 3-Oxotetradecanoyl-[acp] <=> (3R)-3-Hydroxytetradecanoyl-[acyl-carrier protein]. (3R)-3-Hydroxytetradecanoyl-[acyl-carrier protein] + NADP+ <=> 3-Oxotetradecanoyl-[acp] + NADPH + H+ (R04566, EC 1.1.1.100). Catalysed by 3-oxoacyl-[acyl-carrier protein] reductase: IM697_07645, IM697_11815, IM697_13140, fabG, IM697_16525, IM697_23350, IM697_31515, IM697_34350, IM697_41375.
- Tetradecanoyl-[acp] + Malonyl-[acyl-carrier protein] => 3-Oxohexadecanoyl-[acp]. Tetradecanoyl-[acp] + Malonyl-[acyl-carrier protein] <=> 3-Oxohexadecanoyl-[acp] + CO2 + Acyl-carrier protein (R04968, EC 2.3.1.179). Catalysed by 3-oxoacyl-[acyl-carrier-protein] synthase II: IM697_03350, IM697_09620, IM697_30775, IM697_36945.
- 3-Oxohexadecanoyl-[acp] <=> (3R)-3-Hydroxypalmitoyl-[acyl-carrier protein]. (3R)-3-Hydroxypalmitoyl-[acyl-carrier protein] + NADP+ <=> 3-Oxohexadecanoyl-[acp] + NADPH + H+ (R04543, EC 1.1.1.100). Catalysed by 3-oxoacyl-[acyl-carrier protein] reductase: IM697_07645, IM697_11815, IM697_13140, fabG, IM697_16525, IM697_23350, IM697_31515, IM697_34350, IM697_41375.
- Hexadecanoic acid => Palmitoyl-CoA. ATP + Hexadecanoic acid + CoA <=> AMP + Palmitoyl-CoA + Diphosphate (R01280, EC 6.2.1.3). Catalysed by long-chain-fatty-acid---CoA ligase: IM697_07515, IM697_08405, IM697_11215, IM697_14020, IM697_19460, IM697_25525, IM697_26145, IM697_29835, IM697_41365.
- Acyl-[acyl-carrier protein] + Malonyl-[acyl-carrier protein] => 3-Oxoacyl-[acyl-carrier protein]. Acyl-[acyl-carrier protein] + Malonyl-[acyl-carrier protein] <=> 3-Oxoacyl-[acyl-carrier protein] + CO2 + Acyl-carrier protein (R02768, EC 2.3.1.179). Catalysed by 3-oxoacyl-[acyl-carrier-protein] synthase II: IM697_03350, IM697_09620, IM697_30775, IM697_36945.
- 3-Oxoacyl-[acyl-carrier protein] <=> (3R)-3-Hydroxyacyl-[acyl-carrier protein]. (3R)-3-Hydroxyacyl-[acyl-carrier protein] + NADP+ <=> 3-Oxoacyl-[acyl-carrier protein] + NADPH + H+ (R02767, EC 1.1.1.100). Catalysed by 3-oxoacyl-[acyl-carrier protein] reductase: IM697_07645, IM697_11815, IM697_13140, fabG, IM697_16525, IM697_23350, IM697_31515, IM697_34350, IM697_41375.
- Hexadecanoyl-[acp] + Malonyl-[acyl-carrier protein] => 3-Oxostearoyl-[acp]. Hexadecanoyl-[acp] + Malonyl-[acyl-carrier protein] <=> 3-Oxostearoyl-[acp] + Acyl-carrier protein + CO2 (R07762, EC 2.3.1.179). Catalysed by 3-oxoacyl-[acyl-carrier-protein] synthase II: IM697_03350, IM697_09620, IM697_30775, IM697_36945.
- 3-Oxostearoyl-[acp] <=> (3R)-3-Hydroxyoctadecanoyl-[acyl-carrier protein]. 3-Oxostearoyl-[acp] + NADPH + H+ <=> (3R)-3-Hydroxyoctadecanoyl-[acyl-carrier protein] + NADP+ (R07763, EC 1.1.1.100). Catalysed by 3-oxoacyl-[acyl-carrier protein] reductase: IM697_07645, IM697_11815, IM697_13140, fabG, IM697_16525, IM697_23350, IM697_31515, IM697_34350, IM697_41375.
- Octadecanoyl-[acyl-carrier protein] => Oleoyl-[acyl-carrier protein]. Octadecanoyl-[acyl-carrier protein] + 2 Reduced ferredoxin + Oxygen + 2 H+ <=> Oleoyl-[acyl-carrier protein] + 2 Oxidized ferredoxin + 2 H2O (R03370, EC 1.14.19.2). Catalysed by acyl-[acyl-carrier protein] desaturase: IM697_28700.
- Hexadecanoyl-[acp] => Hexadecenoyl-[acyl-carrier protein]. Hexadecanoyl-[acp] + 2 Reduced ferredoxin + Oxygen + 2 H+ <=> Hexadecenoyl-[acyl-carrier protein] + 2 Oxidized ferredoxin + 2 H2O (R08161, EC 1.14.19.2). Catalysed by acyl-[acyl-carrier protein] desaturase: IM697_28700.
- Long-chain fatty acid => Long-chain acyl-CoA. ATP + Long-chain fatty acid + CoA <=> AMP + Diphosphate + Long-chain acyl-CoA (R00390, EC 6.2.1.3). Catalysed by long-chain-fatty-acid---CoA ligase: IM697_07515, IM697_08405, IM697_11215, IM697_14020, IM697_19460, IM697_25525, IM697_26145, IM697_29835, IM697_41365.

[Compounds on the reference map, across all species]
Acetyl-CoA; Malonyl-CoA; Palmitoyl-CoA; Acyl-[acyl-carrier protein]; Acyl-carrier protein; Hexadecanoic acid; Malonate; Long-chain fatty acid; 3-Oxoacyl-[acyl-carrier protein]; trans-2,3-Dehydroacyl-[acyl-carrier protein]; (9Z)-Octadecenoic acid; Oleoyl-[acyl-carrier protein]; Malonyl-[acyl-carrier protein]; (3R)-3-Hydroxyacyl-[acyl-carrier protein]; Octadecanoic acid; Decanoic acid; Dodecanoic acid; Long-chain acyl-CoA; Acetyl-[acyl-carrier protein]; Octadecanoyl-[acyl-carrier protein]; cis-Dec-3-enoyl-[acp]; But-2-enoyl-[acyl-carrier protein]; (3R)-3-Hydroxybutanoyl-[acyl-carrier protein]; (3R)-3-Hydroxydecanoyl-[acyl-carrier protein]; (3R)-3-Hydroxyoctanoyl-[acyl-carrier protein]; (3R)-3-Hydroxypalmitoyl-[acyl-carrier protein]; (3R)-3-Hydroxytetradecanoyl-[acyl-carrier protein]; Dodecanoyl-[acyl-carrier protein]; Acetoacetyl-[acp]; Butyryl-[acp]; 3-Oxohexanoyl-[acp]; (3R)-3-Hydroxyhexanoyl-[acyl-carrier protein]; trans-Hex-2-enoyl-[acp]; Hexanoyl-[acp]; 3-Oxooctanoyl-[acp]; trans-Oct-2-enoyl-[acp]; Octanoyl-[acp]; 3-Oxodecanoyl-[acp]; trans-Dec-2-enoyl-[acp]; Decanoyl-[acp]; 3-Oxododecanoyl-[acp]; (3R)-3-Hydroxydodecanoyl-[acyl-carrier protein]; trans-Dodec-2-enoyl-[acp]; 3-Oxotetradecanoyl-[acp]; trans-Tetradec-2-enoyl-[acp]; Tetradecanoyl-[acp]; 3-Oxohexadecanoyl-[acp]; trans-Hexadec-2-enoyl-[acp]; Hexadecanoyl-[acp]; Octanoic acid; Tetradecanoic acid; (9Z)-Hexadecenoic acid; 3-Oxostearoyl-[acp]; (3R)-3-Hydroxyoctadecanoyl-[acyl-carrier protein]; (2E)-Octadecenoyl-[acp]; Hexadecenoyl-[acyl-carrier protein]; Long-chain acyl-[acyl-carrier protein]; n-7 Unsaturated acyl-[acyl-carrier protein]

This pathway is Fatty acid biosynthesis - Streptomyces ferrugineus.
KEGG pathway sfeu00061
Class: Metabolism > Lipid metabolism

[Modules complete in this genome]
- beta-Oxidation, acyl-CoA synthesis (M00086)

[Related pathways]
- Citrate cycle (TCA cycle); Fatty acid degradation; Mycolic acid biosynthesis; beta-Alanine metabolism; Glycerolipid metabolism; Glycerophospholipid metabolism; Pyruvate metabolism; Lipoic acid metabolism
